Organism: Saccharomyces cerevisiae S288C
Source: YeastCyc 27.5
This pathway was predicted computationally in this organism.

Reactions in order:
1. a 7,8-dihydrofolate + NADPH + H+ => a tetrahydrofolate + NADP+ (EC 1.5.1.3)
   enzyme: dihydrofolate reductase, encoded by DFR1 (YOR236W)
   follows step 3
2. L-serine + a tetrahydrofolate <=> glycine + a 5,10-methylenetetrahydrofolate + H2O (EC 2.1.2.1)
   enzyme: glycine hydroxymethyltransferase, encoded by SHM1 (YBR263W); evidence: experimental, PMID 8132653
   enzyme: serine hydroxymethyltransferase, encoded by SHM2 (YLR058C); evidence: experimental, PMID 8132653
3. a 5,10-methylenetetrahydrofolate + dUMP => dTMP + a 7,8-dihydrofolate (EC 2.1.1.45)
   enzyme: thymidylate synthase, encoded by CDC21 (YOR074C)

Genes (4): DFR1, SHM1, SHM2, CDC21

Pathway name: dTMP de novo biosynthesis (mitochondrial)

Identifier: PWY66-385
Pathway class: Nucleoside and Nucleotide Biosynthesis
Evidence: computational
